FAD biosynthesis in Aythya fuligula

Class: Cofactor biosynthesis. Proteins placed by automatic annotation (unreviewed entries).

Sub-pathway: FAD from FMN
Step 1 of 1: FAD synthase (EC 2.7.7.2). Genes: FLAD1 (A0A6J3E9J9)
  FMN + ATP + H(+) = FAD + diphosphate [RHEA:17237]
